2763061.3 (emmamglass/ProbioticsAndWomensHealth): Ubiquinone and other terpenoid-quinone biosynthesis
Organism: Roseburia lenta
14 reactions and 9 genes.
The model file names no subsystems; reactions are grouped by the subsystem or pathway that their identifiers have in BiGG, VMH, KEGG or MetaCyc, so a group may be only a fragment of its pathway.
Identifiers like psab:PSAB_06520 are KEGG genes, often of other species, which seem to stand in for this genome's matching genes.

reaction | equation | compartment | EC | gene rule | PMID
rxn32357_c: R05614 | S-Adenosyl-L-methionine + 2-Octaprenyl-3-methyl-5-hydroxy-6-methoxy-1,4-benzoquinone ⇌ Ubiquinone-8 + S-Adenosyl-homocysteine + 3 H+ | cytosol | 2.1.1.64 | psab:PSAB_06520 | -
rxn03395_c: S-Adenosyl-L-Methionine:3-(All-Trans-Octaprenyl)Benzene-1,2-Diol 2-O-Methyltransferase | 2-Octaprenyl-6-hydroxyphenol + S-Adenosyl-L-methionine ⇌ 2-Octaprenyl-6-methoxyphenol + S-Adenosyl-homocysteine + H+ | cytosol | 2.1.1.222 | psab:PSAB_06520 | -
rxn33220_c: S-Adenosyl-L-Methionine:3-Polyprenylcatechol 1-O-Methyltransferase; | 3-Polyprenylcatechol + S-Adenosyl-L-methionine ⇌ 2-Polyprenyl-6-methoxyphenol + S-Adenosyl-homocysteine + H+ | cytosol | 2.1.1.-, 2.1.1.222 | psab:PSAB_06520 | -
rxn15785_c: R08781 | 2-Polyprenyl-3-methyl-5-hydroxy-6-methoxy-1,4-benzoquinone + S-Adenosyl-L-methionine ⇌ Q + S-Adenosyl-homocysteine | cytosol | 2.1.1.114, 2.1.1.64 | psab:PSAB_06520 | -
rxn15783_c: R08774 | 2-Polyprenyl-6-methoxy-1,4-benzoquinone + S-Adenosyl-L-methionine ⇌ 2-Polyprenyl-3-methyl-6-methoxy-1,4-benzoquinone + S-Adenosyl-homocysteine + H+ | cytosol | 2.1.1.201 | agv:OJF2_52580 | -
rxn06831_c: S-Adenosyl-L-Methione:Demethylmenaquinone Methyltransferase | 2dmmq7 + S-Adenosyl-L-methionine ⇌ S-Adenosyl-homocysteine + H+ + mql7 | cytosol | 2.1.1.163 | agv:OJF2_52580 | -
rxn16584_c: S-adenosyl-L-methione:demethylmenaquinol methyltransferase | Demethylmenaquinol + S-Adenosyl-L-methionine ⇌ S-Adenosyl-homocysteine + H+ + Menaquinol | cytosol | 2.1.1.163 | agv:OJF2_52580 | -
rxn11156_c: Nadh:Menaquinone Oxidoreductase | mql7 + NADH + H+ ⇌ Menaquinol + NAD | cytosol | 1.6.5.2 | pyg:AWM70_20655 | -
rxn23797_c: R07501 | 2-Methyl-6-phytylquinol + S-Adenosyl-L-methionine → 2,3-Dimethyl-5-phytylquinol + S-Adenosyl-homocysteine + H+ | cytosol | 2.1.1.-, 2.1.1.295 | scar:DWB96_02690 or mez:Mtc_1963 | -
rxn23798_c: R07502 | 2,3-Dimethyl-5-phytylquinol → gamma-Tocopherol | cytosol | 5.5.1.24 | bhu:bhn_I1975 | -
rxn37937_c: Tyrosine Transaminase | L-Tyrosine + 2-Oxoglutarate ⇌ p-hydroxyphenylpyruvate + L-Glutamate | cytosol | 2.6.1.1, 2.6.1.5, 2.6.1.57 | mdv:C5Q96_00430 or blab:EYS05_09150 or bado:BBMN23_0220 | -
rxn23799_c: R07503 | 2-Methyl-6-phytylquinol → delta-Tocopherol | cytosol | - | bhu:bhn_I1975 | -
rxn03397_c | 2-Octaprenyl-6-methoxy-1,4-benzoquinone + S-Adenosyl-L-methionine → 2-Octaprenyl-3-methyl-6-methoxy-1,4-benzoquinone + S-Adenosyl-homocysteine + H+ | cytosol | 2.1.1.201 | agv:OJF2_52580 | -
rxn04674_c: rxn04674 | Demethylphylloquinone + S-Adenosyl-L-methionine → Vitamin K1 + S-Adenosyl-homocysteine + H+ | cytosol | 2.1.1.163 | agv:OJF2_52580 | -

Genes: psab:PSAB_06520, pyg:AWM70_20655, scar:DWB96_02690, mez:Mtc_1963, mdv:C5Q96_00430, blab:EYS05_09150, bado:BBMN23_0220, bhu:bhn_I1975, agv:OJF2_52580